Glycolysis / Gluconeogenesis in TM7 phylum sp. oral taxon 952
Subsystem of 2572089.3 (emmamglass/PATHGENN), a genome-scale metabolic model of TM7 phylum sp. oral taxon 952. It holds 15 reactions and 12 genes.
The model file names no subsystems; reactions are grouped by the subsystem or pathway that their identifiers have in BiGG, VMH, KEGG or MetaCyc, so a group may be only a fragment of its pathway.
Gene identifiers with a prefix, such as toc:Toce_1429, appear to be sequence matches in KEGG and can belong to other species.

1. Enzyme N6-(Dihydrolipoyl)Lysine:Nad+ Oxidoreductase; Dihydrolipoyl Dehydrogenase (rxn31329_c), EC 1.8.1.4
   Dihydrolipoamide-E + NAD <=> Enzyme N6-(lipoyl)lysine + NADH + H+  (cytosol)
   Genes: toc:Toce_1429

2. 2-Phospho-D-glycerate 2,3-phosphomutase (rxn35234_c), EC 5.4.2.1, 5.4.2.11, 5.4.2.12
   3-Phosphoglycerate <=> 2-Phospho-D-glycerate  (cytosol)
   Genes: sox:TM7x_03065

3. 14-3-2-protein (rxn37953_c), EC 4.2.1.11
   2-Phospho-D-glycerate <=> Phosphoenolpyruvate + H2O  (cytosol)
   Genes: sox:TM7x_01645

4. ATP:pyruvate 2-O-phosphotransferase (rxn35242_c), EC 2.7.1.40
   ADP + Phosphoenolpyruvate + H+ <=> ATP + Pyruvate  (cytosol)
   Genes: sox:TM7x_02900

5. (S)-Lactate:NAD+ oxidoreductase (rxn34240_c), EC 1.1.1.27
   L-Lactate + NAD <=> NADH + Pyruvate + H+  (cytosol)
   Genes: sox:TM7x_01995

6. 1,6-Diphosphofructose aldolase (rxn38097_c), EC 4.1.2.13
   1,6-di-O-phosphonato-beta-D-fructofuranose <=> Glycerone-phosphate + Glyceraldehyde3-phosphate  (cytosol)
   Genes: sbe:RAAC3_TM7C01G0862

7. Triosephosphate Isomerase (rxn33035_c), EC 5.3.1.1
   Glyceraldehyde3-phosphate <=> Glycerone-phosphate  (cytosol)
   Genes: sox:TM7x_02890

8. 3-phosphoglyceraldehyde dehydrogenase (rxn38113_c), EC 1.2.1.12, 1.2.1.59
   NAD + Phosphate + Glyceraldehyde3-phosphate <=> 1,3-Bisphospho-D-glycerate + NADH + H+  (cytosol)
   Genes: sox:TM7x_02455

9. 3-PGK (rxn38257_c), EC 2.7.2.3
   ATP + 3-Phosphoglycerate <=> ADP + 1,3-Bisphospho-D-glycerate  (cytosol)
   Genes: saal:L336_0275

10. ATP:alpha-D-glucose 6-phosphotransferase (rxn38359_c), EC 2.7.1.1, 2.7.1.2
   ATP + ALPHA-D-GLUCOSE <=> ADP + H+ + 6-O-phosphonato-alpha-D-glucopyranose  (cytosol)
   Genes: sox:TM7x_00685

11. RXN-6182 (rxn38399_c), EC 5.3.1.9
   6-O-phosphonato-alpha-D-glucopyranose <=> 6-O-phosphonato-beta-D-fructofuranose  (cytosol)
   Genes: sox:TM7x_00195

12. Glucokinase (rxn33404_c), EC 2.7.1.1, 2.7.1.2
   ATP + beta-D-Glucose <=> ADP + H+ + beta-D-Glucose 6-phosphate  (cytosol)
   Genes: sox:TM7x_00685

13. Glucose-6-Phosphate Isomerase (rxn34220_c), EC 5.1.3.15, 5.3.1.9
   D-glucose-6-phosphate <=> beta-D-Glucose 6-phosphate  (cytosol)
   Genes: sox:TM7x_00195

14. Glucose-6-Phosphate Isomerase (rxn33486_c), EC 5.3.1.9
   beta-D-Glucose 6-phosphate <=> D-fructose-6-phosphate  (cytosol)
   Genes: sox:TM7x_00195

15. Phosphoglucomutase (rxn33867_c), EC 5.4.2.2, 5.4.2.5
   Glucose-1-phosphate <=> D-glucose-6-phosphate  (cytosol)
   Genes: salx:SALLE_v1c03860

Genes: toc:Toce_1429, sox:TM7x_00195, sox:TM7x_01645, sox:TM7x_03065, sox:TM7x_01995, sox:TM7x_02890, sbe:RAAC3_TM7C01G0862, sox:TM7x_00685, sox:TM7x_02455, sox:TM7x_02900, salx:SALLE_v1c03860, saal:L336_0275